Regulon: AHYPO_008473 targets (part 1 of 2)
Species: Amaranthus hypochondriacus
Database: PlantRegMap
Method: promoter scan with the factor's binding motif, no further support

Genes with the motif in their promoter (3127):
AHYPO_000016, AHYPO_000030, AHYPO_000031, AHYPO_000035, AHYPO_000054, AHYPO_000060, AHYPO_000064, AHYPO_000068, AHYPO_000076, AHYPO_000081, AHYPO_000086, AHYPO_000088, AHYPO_000092, AHYPO_000115, AHYPO_000126, AHYPO_000128, AHYPO_000136, AHYPO_000139, AHYPO_000157, AHYPO_000164, AHYPO_000166, AHYPO_000172, AHYPO_000177, AHYPO_000179, AHYPO_000210,
AHYPO_000217, AHYPO_000256, AHYPO_000262, AHYPO_000264, AHYPO_000270, AHYPO_000276, AHYPO_000291, AHYPO_000295, AHYPO_000299, AHYPO_000307, AHYPO_000318, AHYPO_000320, AHYPO_000336, AHYPO_000338, AHYPO_000340, AHYPO_000345, AHYPO_000346, AHYPO_000356, AHYPO_000358, AHYPO_000359, AHYPO_000366, AHYPO_000376, AHYPO_000378, AHYPO_000382, AHYPO_000383,
AHYPO_000386, AHYPO_000398, AHYPO_000400, AHYPO_000404, AHYPO_000408, AHYPO_000409, AHYPO_000411, AHYPO_000418, AHYPO_000419, AHYPO_000431, AHYPO_000442, AHYPO_000444, AHYPO_000448, AHYPO_000452, AHYPO_000457, AHYPO_000461, AHYPO_000465, AHYPO_000486, AHYPO_000494, AHYPO_000508, AHYPO_000509, AHYPO_000515, AHYPO_000525, AHYPO_000534, AHYPO_000535,
AHYPO_000554, AHYPO_000556, AHYPO_000562, AHYPO_000571, AHYPO_000580, AHYPO_000591, AHYPO_000597, AHYPO_000608, AHYPO_000613, AHYPO_000618, AHYPO_000630, AHYPO_000634, AHYPO_000638, AHYPO_000639, AHYPO_000640, AHYPO_000645, AHYPO_000649, AHYPO_000653, AHYPO_000660, AHYPO_000670, AHYPO_000679, AHYPO_000689, AHYPO_000691, AHYPO_000693, AHYPO_000711,
AHYPO_000715, AHYPO_000734, AHYPO_000735, AHYPO_000737, AHYPO_000744, AHYPO_000762, AHYPO_000764, AHYPO_000770, AHYPO_000772, AHYPO_000774, AHYPO_000780, AHYPO_000782, AHYPO_000783, AHYPO_000789, AHYPO_000806, AHYPO_000808, AHYPO_000823, AHYPO_000834, AHYPO_000836, AHYPO_000837, AHYPO_000839, AHYPO_000845, AHYPO_000855, AHYPO_000857, AHYPO_000860,
AHYPO_000861, AHYPO_000865, AHYPO_000870, AHYPO_000877, AHYPO_000885, AHYPO_000893, AHYPO_000905, AHYPO_000911, AHYPO_000919, AHYPO_000921, AHYPO_000923, AHYPO_000938, AHYPO_000946, AHYPO_000961, AHYPO_000965, AHYPO_000966, AHYPO_000967, AHYPO_000969, AHYPO_000975, AHYPO_000976, AHYPO_000977, AHYPO_000980, AHYPO_000988, AHYPO_000999, AHYPO_001002,
AHYPO_001010, AHYPO_001014, AHYPO_001015, AHYPO_001017, AHYPO_001019, AHYPO_001030, AHYPO_001034, AHYPO_001042, AHYPO_001046, AHYPO_001052, AHYPO_001053, AHYPO_001070, AHYPO_001072, AHYPO_001076, AHYPO_001077, AHYPO_001085, AHYPO_001094, AHYPO_001096, AHYPO_001102, AHYPO_001118, AHYPO_001123, AHYPO_001126, AHYPO_001135, AHYPO_001148, AHYPO_001149,
AHYPO_001170, AHYPO_001175, AHYPO_001182, AHYPO_001185, AHYPO_001210, AHYPO_001215, AHYPO_001231, AHYPO_001242, AHYPO_001253, AHYPO_001265, AHYPO_001278, AHYPO_001298, AHYPO_001300, AHYPO_001312, AHYPO_001329, AHYPO_001345, AHYPO_001347, AHYPO_001355, AHYPO_001373, AHYPO_001392, AHYPO_001409, AHYPO_001413, AHYPO_001421, AHYPO_001423, AHYPO_001453,
AHYPO_001457, AHYPO_001462, AHYPO_001475, AHYPO_001476, AHYPO_001500, AHYPO_001506, AHYPO_001509, AHYPO_001515, AHYPO_001516, AHYPO_001522, AHYPO_001530, AHYPO_001545, AHYPO_001553, AHYPO_001557, AHYPO_001563, AHYPO_001567, AHYPO_001578, AHYPO_001579, AHYPO_001585, AHYPO_001586, AHYPO_001587, AHYPO_001588, AHYPO_001592, AHYPO_001593, AHYPO_001595,
AHYPO_001618, AHYPO_001624, AHYPO_001629, AHYPO_001630, AHYPO_001632, AHYPO_001640, AHYPO_001641, AHYPO_001642, AHYPO_001651, AHYPO_001655, AHYPO_001669, AHYPO_001674, AHYPO_001688, AHYPO_001694, AHYPO_001695, AHYPO_001702, AHYPO_001709, AHYPO_001714, AHYPO_001720, AHYPO_001725, AHYPO_001753, AHYPO_001760, AHYPO_001766, AHYPO_001792, AHYPO_001794,
AHYPO_001798, AHYPO_001808, AHYPO_001821, AHYPO_001835, AHYPO_001850, AHYPO_001851, AHYPO_001855, AHYPO_001857, AHYPO_001865, AHYPO_001867, AHYPO_001872, AHYPO_001876, AHYPO_001896, AHYPO_001907, AHYPO_001912, AHYPO_001923, AHYPO_001925, AHYPO_001930, AHYPO_001933, AHYPO_001937, AHYPO_001946, AHYPO_001965, AHYPO_001973, AHYPO_001974, AHYPO_001976,
AHYPO_001983, AHYPO_001988, AHYPO_001996, AHYPO_001997, AHYPO_002000, AHYPO_002005, AHYPO_002015, AHYPO_002016, AHYPO_002017, AHYPO_002021, AHYPO_002033, AHYPO_002034, AHYPO_002042, AHYPO_002052, AHYPO_002061, AHYPO_002063, AHYPO_002079, AHYPO_002100, AHYPO_002110, AHYPO_002117, AHYPO_002132, AHYPO_002133, AHYPO_002142, AHYPO_002149, AHYPO_002151,
AHYPO_002155, AHYPO_002159, AHYPO_002161, AHYPO_002172, AHYPO_002175, AHYPO_002183, AHYPO_002184, AHYPO_002195, AHYPO_002206, AHYPO_002215, AHYPO_002217, AHYPO_002218, AHYPO_002223, AHYPO_002240, AHYPO_002243, AHYPO_002257, AHYPO_002260, AHYPO_002270, AHYPO_002271, AHYPO_002274, AHYPO_002279, AHYPO_002283, AHYPO_002291, AHYPO_002295, AHYPO_002309,
AHYPO_002318, AHYPO_002320, AHYPO_002324, AHYPO_002329, AHYPO_002340, AHYPO_002351, AHYPO_002355, AHYPO_002357, AHYPO_002363, AHYPO_002367, AHYPO_002371, AHYPO_002377, AHYPO_002386, AHYPO_002390, AHYPO_002392, AHYPO_002400, AHYPO_002411, AHYPO_002417, AHYPO_002421, AHYPO_002424, AHYPO_002425, AHYPO_002433, AHYPO_002435, AHYPO_002437, AHYPO_002439,
AHYPO_002450, AHYPO_002455, AHYPO_002458, AHYPO_002463, AHYPO_002471, AHYPO_002478, AHYPO_002486, AHYPO_002501, AHYPO_002506, AHYPO_002507, AHYPO_002508, AHYPO_002514, AHYPO_002517, AHYPO_002526, AHYPO_002536, AHYPO_002537, AHYPO_002538, AHYPO_002556, AHYPO_002595, AHYPO_002600, AHYPO_002608, AHYPO_002612, AHYPO_002613, AHYPO_002620, AHYPO_002627,
AHYPO_002649, AHYPO_002653, AHYPO_002659, AHYPO_002675, AHYPO_002677, AHYPO_002685, AHYPO_002698, AHYPO_002703, AHYPO_002709, AHYPO_002722, AHYPO_002723, AHYPO_002728, AHYPO_002731, AHYPO_002732, AHYPO_002746, AHYPO_002749, AHYPO_002750, AHYPO_002758, AHYPO_002760, AHYPO_002764, AHYPO_002765, AHYPO_002772, AHYPO_002775, AHYPO_002781, AHYPO_002783,
AHYPO_002786, AHYPO_002797, AHYPO_002802, AHYPO_002808, AHYPO_002819, AHYPO_002823, AHYPO_002840, AHYPO_002843, AHYPO_002848, AHYPO_002851, AHYPO_002858, AHYPO_002863, AHYPO_002875, AHYPO_002880, AHYPO_002882, AHYPO_002887, AHYPO_002888, AHYPO_002890, AHYPO_002891, AHYPO_002893, AHYPO_002900, AHYPO_002907, AHYPO_002914, AHYPO_002923, AHYPO_002924,
AHYPO_002927, AHYPO_002933, AHYPO_002934, AHYPO_002944, AHYPO_002950, AHYPO_002955, AHYPO_002970, AHYPO_002976, AHYPO_002977, AHYPO_002985, AHYPO_002989, AHYPO_003001, AHYPO_003002, AHYPO_003006, AHYPO_003008, AHYPO_003009, AHYPO_003016, AHYPO_003025, AHYPO_003028, AHYPO_003036, AHYPO_003050, AHYPO_003061, AHYPO_003071, AHYPO_003073, AHYPO_003076,
AHYPO_003082, AHYPO_003086, AHYPO_003097, AHYPO_003117, AHYPO_003121, AHYPO_003130, AHYPO_003153, AHYPO_003175, AHYPO_003178, AHYPO_003180, AHYPO_003181, AHYPO_003191, AHYPO_003205, AHYPO_003221, AHYPO_003235, AHYPO_003244, AHYPO_003250, AHYPO_003255, AHYPO_003260, AHYPO_003262, AHYPO_003263, AHYPO_003265, AHYPO_003274, AHYPO_003276, AHYPO_003289,
AHYPO_003297, AHYPO_003298, AHYPO_003301, AHYPO_003306, AHYPO_003309, AHYPO_003324, AHYPO_003334, AHYPO_003337, AHYPO_003347, AHYPO_003356, AHYPO_003357, AHYPO_003363, AHYPO_003368, AHYPO_003369, AHYPO_003381, AHYPO_003389, AHYPO_003399, AHYPO_003402, AHYPO_003405, AHYPO_003407, AHYPO_003412, AHYPO_003422, AHYPO_003429, AHYPO_003447, AHYPO_003478,
AHYPO_003480, AHYPO_003486, AHYPO_003489, AHYPO_003512, AHYPO_003517, AHYPO_003525, AHYPO_003529, AHYPO_003531, AHYPO_003544, AHYPO_003546, AHYPO_003548, AHYPO_003559, AHYPO_003572, AHYPO_003617, AHYPO_003644, AHYPO_003645, AHYPO_003647, AHYPO_003650, AHYPO_003659, AHYPO_003674, AHYPO_003678, AHYPO_003688, AHYPO_003703, AHYPO_003708, AHYPO_003710,
AHYPO_003712, AHYPO_003714, AHYPO_003728, AHYPO_003730, AHYPO_003731, AHYPO_003733, AHYPO_003766, AHYPO_003768, AHYPO_003771, AHYPO_003774, AHYPO_003777, AHYPO_003778, AHYPO_003795, AHYPO_003798, AHYPO_003804, AHYPO_003826, AHYPO_003828, AHYPO_003851, AHYPO_003862, AHYPO_003864, AHYPO_003892, AHYPO_003894, AHYPO_003896, AHYPO_003910, AHYPO_003913,
AHYPO_003916, AHYPO_003918, AHYPO_003927, AHYPO_003934, AHYPO_003939, AHYPO_003942, AHYPO_003962, AHYPO_003967, AHYPO_003970, AHYPO_003977, AHYPO_003991, AHYPO_003993, AHYPO_004006, AHYPO_004013, AHYPO_004023, AHYPO_004030, AHYPO_004033, AHYPO_004036, AHYPO_004048, AHYPO_004053, AHYPO_004057, AHYPO_004072, AHYPO_004089, AHYPO_004094, AHYPO_004095,
AHYPO_004101, AHYPO_004111, AHYPO_004125, AHYPO_004130, AHYPO_004142, AHYPO_004144, AHYPO_004146, AHYPO_004162, AHYPO_004179, AHYPO_004186, AHYPO_004199, AHYPO_004204, AHYPO_004216, AHYPO_004224, AHYPO_004240, AHYPO_004256, AHYPO_004264, AHYPO_004274, AHYPO_004280, AHYPO_004292, AHYPO_004294, AHYPO_004295, AHYPO_004299, AHYPO_004305, AHYPO_004313,
AHYPO_004324, AHYPO_004327, AHYPO_004360, AHYPO_004375, AHYPO_004381, AHYPO_004387, AHYPO_004400, AHYPO_004408, AHYPO_004411, AHYPO_004427, AHYPO_004438, AHYPO_004447, AHYPO_004455, AHYPO_004462, AHYPO_004463, AHYPO_004471, AHYPO_004480, AHYPO_004493, AHYPO_004500, AHYPO_004507, AHYPO_004522, AHYPO_004528, AHYPO_004531, AHYPO_004536, AHYPO_004553,
AHYPO_004557, AHYPO_004569, AHYPO_004570, AHYPO_004614, AHYPO_004626, AHYPO_004633, AHYPO_004636, AHYPO_004641, AHYPO_004648, AHYPO_004667, AHYPO_004672, AHYPO_004679, AHYPO_004680, AHYPO_004705, AHYPO_004708, AHYPO_004716, AHYPO_004735, AHYPO_004737, AHYPO_004744, AHYPO_004777, AHYPO_004790, AHYPO_004793, AHYPO_004800, AHYPO_004807, AHYPO_004817,
AHYPO_004827, AHYPO_004830, AHYPO_004839, AHYPO_004841, AHYPO_004854, AHYPO_004861, AHYPO_004864, AHYPO_004865, AHYPO_004870, AHYPO_004872, AHYPO_004880, AHYPO_004883, AHYPO_004892, AHYPO_004893, AHYPO_004898, AHYPO_004900, AHYPO_004915, AHYPO_004917, AHYPO_004919, AHYPO_004924, AHYPO_004932, AHYPO_004936, AHYPO_004947, AHYPO_004956, AHYPO_004959,
AHYPO_004968, AHYPO_004972, AHYPO_004988, AHYPO_004992, AHYPO_004993, AHYPO_004994, AHYPO_005004, AHYPO_005034, AHYPO_005039, AHYPO_005048, AHYPO_005053, AHYPO_005054, AHYPO_005069, AHYPO_005078, AHYPO_005087, AHYPO_005091, AHYPO_005094, AHYPO_005119, AHYPO_005120, AHYPO_005125, AHYPO_005127, AHYPO_005128, AHYPO_005129, AHYPO_005130, AHYPO_005138,
AHYPO_005156, AHYPO_005157, AHYPO_005160, AHYPO_005164, AHYPO_005180, AHYPO_005193, AHYPO_005199, AHYPO_005205, AHYPO_005214, AHYPO_005220, AHYPO_005228, AHYPO_005232, AHYPO_005237, AHYPO_005241, AHYPO_005257, AHYPO_005273, AHYPO_005274, AHYPO_005276, AHYPO_005285, AHYPO_005293, AHYPO_005297, AHYPO_005300, AHYPO_005305, AHYPO_005307, AHYPO_005311,
AHYPO_005315, AHYPO_005316, AHYPO_005320, AHYPO_005322, AHYPO_005324, AHYPO_005329, AHYPO_005339, AHYPO_005356, AHYPO_005360, AHYPO_005366, AHYPO_005385, AHYPO_005400, AHYPO_005403, AHYPO_005405, AHYPO_005407, AHYPO_005411, AHYPO_005444, AHYPO_005448, AHYPO_005453, AHYPO_005455, AHYPO_005460, AHYPO_005465, AHYPO_005470, AHYPO_005471, AHYPO_005472,
AHYPO_005476, AHYPO_005477, AHYPO_005491, AHYPO_005498, AHYPO_005500, AHYPO_005508, AHYPO_005513, AHYPO_005526, AHYPO_005545, AHYPO_005547, AHYPO_005550, AHYPO_005554, AHYPO_005561, AHYPO_005566, AHYPO_005567, AHYPO_005572, AHYPO_005578, AHYPO_005588, AHYPO_005590, AHYPO_005591, AHYPO_005593, AHYPO_005597, AHYPO_005605, AHYPO_005620, AHYPO_005638,
AHYPO_005649, AHYPO_005650, AHYPO_005655, AHYPO_005657, AHYPO_005659, AHYPO_005664, AHYPO_005671, AHYPO_005687, AHYPO_005691, AHYPO_005694, AHYPO_005700, AHYPO_005702, AHYPO_005704, AHYPO_005707, AHYPO_005711, AHYPO_005721, AHYPO_005726, AHYPO_005741, AHYPO_005742, AHYPO_005748, AHYPO_005752, AHYPO_005762, AHYPO_005769, AHYPO_005773, AHYPO_005801,
AHYPO_005805, AHYPO_005821, AHYPO_005823, AHYPO_005832, AHYPO_005848, AHYPO_005849, AHYPO_005854, AHYPO_005862, AHYPO_005884, AHYPO_005885, AHYPO_005892, AHYPO_005895, AHYPO_005899, AHYPO_005902, AHYPO_005923, AHYPO_005929, AHYPO_005940, AHYPO_005949, AHYPO_005962, AHYPO_005964, AHYPO_005969, AHYPO_005973, AHYPO_005986, AHYPO_005995, AHYPO_006029,
AHYPO_006035, AHYPO_006056, AHYPO_006061, AHYPO_006063, AHYPO_006073, AHYPO_006092, AHYPO_006111, AHYPO_006118, AHYPO_006119, AHYPO_006127, AHYPO_006132, AHYPO_006136, AHYPO_006141, AHYPO_006142, AHYPO_006144, AHYPO_006150, AHYPO_006159, AHYPO_006162, AHYPO_006168, AHYPO_006171, AHYPO_006204, AHYPO_006208, AHYPO_006216, AHYPO_006221, AHYPO_006224,
AHYPO_006238, AHYPO_006252, AHYPO_006256, AHYPO_006259, AHYPO_006276, AHYPO_006279, AHYPO_006283, AHYPO_006289, AHYPO_006290, AHYPO_006306, AHYPO_006308, AHYPO_006311, AHYPO_006320, AHYPO_006329, AHYPO_006336, AHYPO_006338, AHYPO_006341, AHYPO_006345, AHYPO_006351, AHYPO_006352, AHYPO_006356, AHYPO_006357, AHYPO_006361, AHYPO_006377, AHYPO_006396,
AHYPO_006397, AHYPO_006400, AHYPO_006421, AHYPO_006428, AHYPO_006431, AHYPO_006438, AHYPO_006443, AHYPO_006451, AHYPO_006457, AHYPO_006458, AHYPO_006459, AHYPO_006489, AHYPO_006495, AHYPO_006500, AHYPO_006504, AHYPO_006511, AHYPO_006512, AHYPO_006514, AHYPO_006517, AHYPO_006538, AHYPO_006555, AHYPO_006557, AHYPO_006560, AHYPO_006564, AHYPO_006565,
AHYPO_006568, AHYPO_006570, AHYPO_006574, AHYPO_006580, AHYPO_006595, AHYPO_006604, AHYPO_006608, AHYPO_006610, AHYPO_006618, AHYPO_006623, AHYPO_006631, AHYPO_006633, AHYPO_006642, AHYPO_006651, AHYPO_006667, AHYPO_006668, AHYPO_006669, AHYPO_006674, AHYPO_006676, AHYPO_006680, AHYPO_006687, AHYPO_006693, AHYPO_006698, AHYPO_006700, AHYPO_006704,
AHYPO_006719, AHYPO_006723, AHYPO_006725, AHYPO_006729, AHYPO_006731, AHYPO_006732, AHYPO_006733, AHYPO_006735, AHYPO_006741, AHYPO_006776, AHYPO_006783, AHYPO_006784, AHYPO_006788, AHYPO_006790, AHYPO_006791, AHYPO_006797, AHYPO_006800, AHYPO_006805, AHYPO_006812, AHYPO_006816, AHYPO_006817, AHYPO_006826, AHYPO_006829, AHYPO_006830, AHYPO_006841,
AHYPO_006848, AHYPO_006849, AHYPO_006853, AHYPO_006862, AHYPO_006878, AHYPO_006882, AHYPO_006891, AHYPO_006898, AHYPO_006912, AHYPO_006922, AHYPO_006934, AHYPO_006951, AHYPO_006953, AHYPO_006957, AHYPO_006960, AHYPO_006961, AHYPO_006967, AHYPO_006970, AHYPO_006971, AHYPO_006973, AHYPO_007007, AHYPO_007025, AHYPO_007027, AHYPO_007033, AHYPO_007041,
AHYPO_007048, AHYPO_007058, AHYPO_007060, AHYPO_007061, AHYPO_007067, AHYPO_007070, AHYPO_007079, AHYPO_007082, AHYPO_007112, AHYPO_007121, AHYPO_007123, AHYPO_007134, AHYPO_007144, AHYPO_007147, AHYPO_007151, AHYPO_007157, AHYPO_007164, AHYPO_007177, AHYPO_007182, AHYPO_007183, AHYPO_007188, AHYPO_007208, AHYPO_007209, AHYPO_007212, AHYPO_007214,
AHYPO_007230, AHYPO_007235, AHYPO_007240, AHYPO_007251, AHYPO_007257, AHYPO_007283, AHYPO_007287, AHYPO_007291, AHYPO_007307, AHYPO_007329, AHYPO_007332, AHYPO_007336, AHYPO_007338, AHYPO_007350, AHYPO_007366, AHYPO_007372, AHYPO_007381, AHYPO_007382, AHYPO_007421, AHYPO_007424, AHYPO_007432, AHYPO_007437, AHYPO_007444, AHYPO_007446, AHYPO_007448,
AHYPO_007449, AHYPO_007450, AHYPO_007472, AHYPO_007487, AHYPO_007489, AHYPO_007502, AHYPO_007511, AHYPO_007513, AHYPO_007518, AHYPO_007522, AHYPO_007529, AHYPO_007533, AHYPO_007536, AHYPO_007543, AHYPO_007544, AHYPO_007545, AHYPO_007547, AHYPO_007550, AHYPO_007573, AHYPO_007585, AHYPO_007591, AHYPO_007595, AHYPO_007604, AHYPO_007609, AHYPO_007611,
AHYPO_007620, AHYPO_007628, AHYPO_007631, AHYPO_007636, AHYPO_007639, AHYPO_007653, AHYPO_007656, AHYPO_007658, AHYPO_007662, AHYPO_007666, AHYPO_007673, AHYPO_007689, AHYPO_007700, AHYPO_007706, AHYPO_007709, AHYPO_007712, AHYPO_007717, AHYPO_007722, AHYPO_007725, AHYPO_007727, AHYPO_007737, AHYPO_007743, AHYPO_007744, AHYPO_007748, AHYPO_007761,
AHYPO_007763, AHYPO_007766, AHYPO_007775, AHYPO_007779, AHYPO_007781, AHYPO_007789, AHYPO_007821, AHYPO_007830, AHYPO_007834, AHYPO_007839, AHYPO_007848, AHYPO_007854, AHYPO_007857, AHYPO_007859, AHYPO_007864, AHYPO_007865, AHYPO_007872, AHYPO_007876, AHYPO_007878, AHYPO_007881, AHYPO_007894, AHYPO_007903, AHYPO_007905, AHYPO_007918, AHYPO_007928,
AHYPO_007936, AHYPO_007941, AHYPO_007945, AHYPO_007963, AHYPO_007965, AHYPO_007971, AHYPO_007973, AHYPO_007993, AHYPO_008005, AHYPO_008007, AHYPO_008012, AHYPO_008068, AHYPO_008071, AHYPO_008074, AHYPO_008077, AHYPO_008084, AHYPO_008101, AHYPO_008112, AHYPO_008117, AHYPO_008120, AHYPO_008127, AHYPO_008128, AHYPO_008136, AHYPO_008150, AHYPO_008153,
AHYPO_008169, AHYPO_008171, AHYPO_008173, AHYPO_008176, AHYPO_008179, AHYPO_008200, AHYPO_008205, AHYPO_008218, AHYPO_008220, AHYPO_008226, AHYPO_008242, AHYPO_008245, AHYPO_008255, AHYPO_008259, AHYPO_008266, AHYPO_008281, AHYPO_008294, AHYPO_008295, AHYPO_008311, AHYPO_008319, AHYPO_008323, AHYPO_008326, AHYPO_008330, AHYPO_008335, AHYPO_008352,
AHYPO_008372, AHYPO_008378, AHYPO_008392, AHYPO_008410, AHYPO_008425, AHYPO_008432, AHYPO_008462, AHYPO_008468, AHYPO_008472, AHYPO_008488, AHYPO_008498, AHYPO_008514, AHYPO_008516, AHYPO_008529, AHYPO_008532, AHYPO_008537, AHYPO_008539, AHYPO_008549, AHYPO_008552, AHYPO_008559, AHYPO_008560, AHYPO_008563, AHYPO_008569, AHYPO_008571, AHYPO_008573,
AHYPO_008574, AHYPO_008575, AHYPO_008584, AHYPO_008604, AHYPO_008615, AHYPO_008616, AHYPO_008618, AHYPO_008622, AHYPO_008624, AHYPO_008627, AHYPO_008632, AHYPO_008635, AHYPO_008638, AHYPO_008641, AHYPO_008644, AHYPO_008671, AHYPO_008672, AHYPO_008681, AHYPO_008698, AHYPO_008699, AHYPO_008705, AHYPO_008715, AHYPO_008718, AHYPO_008719, AHYPO_008745,
AHYPO_008750, AHYPO_008766, AHYPO_008776, AHYPO_008786, AHYPO_008794, AHYPO_008801, AHYPO_008802, AHYPO_008826, AHYPO_008837, AHYPO_008839, AHYPO_008852, AHYPO_008859, AHYPO_008871, AHYPO_008880, AHYPO_008881, AHYPO_008893, AHYPO_008895, AHYPO_008896, AHYPO_008942, AHYPO_008950, AHYPO_008952, AHYPO_008969, AHYPO_008975, AHYPO_008977, AHYPO_008982,
AHYPO_008983, AHYPO_008986, AHYPO_008992, AHYPO_009000, AHYPO_009004, AHYPO_009006, AHYPO_009029, AHYPO_009041, AHYPO_009047, AHYPO_009061, AHYPO_009076, AHYPO_009079, AHYPO_009111, AHYPO_009125, AHYPO_009149, AHYPO_009163, AHYPO_009168, AHYPO_009170, AHYPO_009172, AHYPO_009198, AHYPO_009203, AHYPO_009205, AHYPO_009207, AHYPO_009211, AHYPO_009213,
AHYPO_009216, AHYPO_009221, AHYPO_009238, AHYPO_009240, AHYPO_009250, AHYPO_009257, AHYPO_009264, AHYPO_009265, AHYPO_009274, AHYPO_009281, AHYPO_009295, AHYPO_009331, AHYPO_009355, AHYPO_009359, AHYPO_009360, AHYPO_009374, AHYPO_009375, AHYPO_009378, AHYPO_009379, AHYPO_009409, AHYPO_009411, AHYPO_009414, AHYPO_009434, AHYPO_009440, AHYPO_009451,
AHYPO_009452, AHYPO_009469, AHYPO_009471, AHYPO_009485, AHYPO_009492, AHYPO_009494, AHYPO_009506, AHYPO_009508, AHYPO_009511, AHYPO_009515, AHYPO_009519, AHYPO_009533, AHYPO_009539, AHYPO_009540, AHYPO_009555, AHYPO_009562, AHYPO_009564, AHYPO_009571, AHYPO_009572, AHYPO_009574, AHYPO_009575, AHYPO_009580, AHYPO_009584, AHYPO_009585, AHYPO_009597,
AHYPO_009600, AHYPO_009603, AHYPO_009604, AHYPO_009610, AHYPO_009621, AHYPO_009624, AHYPO_009628, AHYPO_009631, AHYPO_009636, AHYPO_009637, AHYPO_009646, AHYPO_009654, AHYPO_009657, AHYPO_009664, AHYPO_009665, AHYPO_009686, AHYPO_009695, AHYPO_009705, AHYPO_009726, AHYPO_009734, AHYPO_009735, AHYPO_009737, AHYPO_009746, AHYPO_009748, AHYPO_009750,
AHYPO_009753, AHYPO_009766, AHYPO_009800, AHYPO_009808, AHYPO_009812, AHYPO_009818, AHYPO_009819, AHYPO_009828, AHYPO_009845, AHYPO_009847, AHYPO_009849, AHYPO_009851, AHYPO_009853, AHYPO_009854, AHYPO_009855, AHYPO_009865, AHYPO_009867, AHYPO_009869, AHYPO_009872, AHYPO_009874, AHYPO_009890, AHYPO_009899, AHYPO_009901, AHYPO_009902, AHYPO_009919,
AHYPO_009922, AHYPO_009924, AHYPO_009925, AHYPO_009927, AHYPO_009930, AHYPO_009931, AHYPO_009939, AHYPO_009960, AHYPO_009974, AHYPO_009977, AHYPO_009981, AHYPO_009986, AHYPO_010002, AHYPO_010011, AHYPO_010021, AHYPO_010031, AHYPO_010034, AHYPO_010037, AHYPO_010041, AHYPO_010042, AHYPO_010048, AHYPO_010051, AHYPO_010052, AHYPO_010058, AHYPO_010070,
AHYPO_010071, AHYPO_010074, AHYPO_010078, AHYPO_010086, AHYPO_010096, AHYPO_010108, AHYPO_010112, AHYPO_010116, AHYPO_010118, AHYPO_010120, AHYPO_010122, AHYPO_010146, AHYPO_010156, AHYPO_010157, AHYPO_010161, AHYPO_010189, AHYPO_010190, AHYPO_010200, AHYPO_010205, AHYPO_010208, AHYPO_010218, AHYPO_010219, AHYPO_010229, AHYPO_010230, AHYPO_010232,
AHYPO_010236, AHYPO_010250, AHYPO_010264, AHYPO_010266, AHYPO_010278, AHYPO_010281, AHYPO_010299, AHYPO_010303, AHYPO_010306, AHYPO_010328, AHYPO_010353, AHYPO_010362, AHYPO_010380, AHYPO_010391, AHYPO_010408, AHYPO_010411, AHYPO_010415, AHYPO_010429, AHYPO_010430, AHYPO_010432, AHYPO_010433, AHYPO_010439, AHYPO_010443, AHYPO_010449, AHYPO_010452,
AHYPO_010458, AHYPO_010487, AHYPO_010494, AHYPO_010497, AHYPO_010500, AHYPO_010512, AHYPO_010513, AHYPO_010514, AHYPO_010518, AHYPO_010525, AHYPO_010532, AHYPO_010544, AHYPO_010549, AHYPO_010553, AHYPO_010562, AHYPO_010563, AHYPO_010569, AHYPO_010574, AHYPO_010576, AHYPO_010577, AHYPO_010593, AHYPO_010621, AHYPO_010631, AHYPO_010635, AHYPO_010645,
AHYPO_010669, AHYPO_010679, AHYPO_010689, AHYPO_010696, AHYPO_010699, AHYPO_010704, AHYPO_010712, AHYPO_010724, AHYPO_010726, AHYPO_010737, AHYPO_010748, AHYPO_010751, AHYPO_010763, AHYPO_010774, AHYPO_010779, AHYPO_010782, AHYPO_010784, AHYPO_010785, AHYPO_010793, AHYPO_010802, AHYPO_010813, AHYPO_010838, AHYPO_010860, AHYPO_010869, AHYPO_010882,
AHYPO_010887, AHYPO_010889, AHYPO_010890, AHYPO_010904, AHYPO_010906, AHYPO_010922, AHYPO_010926, AHYPO_010930, AHYPO_010945, AHYPO_010949, AHYPO_010955, AHYPO_010961, AHYPO_010976, AHYPO_010985, AHYPO_010987, AHYPO_010991, AHYPO_010997, AHYPO_011003, AHYPO_011016, AHYPO_011024, AHYPO_011025, AHYPO_011029, AHYPO_011034, AHYPO_011037, AHYPO_011041,
AHYPO_011043, AHYPO_011046, AHYPO_011061, AHYPO_011062, AHYPO_011068, AHYPO_011073, AHYPO_011076, AHYPO_011077, AHYPO_011083, AHYPO_011084, AHYPO_011089, AHYPO_011090, AHYPO_011107, AHYPO_011127, AHYPO_011143, AHYPO_011149, AHYPO_011152, AHYPO_011155, AHYPO_011159, AHYPO_011162, AHYPO_011164, AHYPO_011165, AHYPO_011166, AHYPO_011167, AHYPO_011190,
AHYPO_011192, AHYPO_011195, AHYPO_011200, AHYPO_011207, AHYPO_011210, AHYPO_011212, AHYPO_011228, AHYPO_011232, AHYPO_011234, AHYPO_011239, AHYPO_011247, AHYPO_011257, AHYPO_011266, AHYPO_011291, AHYPO_011293, AHYPO_011296, AHYPO_011306, AHYPO_011309, AHYPO_011318, AHYPO_011368, AHYPO_011370, AHYPO_011386, AHYPO_011387, AHYPO_011396, AHYPO_011410,
AHYPO_011425, AHYPO_011426, AHYPO_011431, AHYPO_011434, AHYPO_011452, AHYPO_011462, AHYPO_011467, AHYPO_011494, AHYPO_011505, AHYPO_011529, AHYPO_011530, AHYPO_011532, AHYPO_011533, AHYPO_011543, AHYPO_011558, AHYPO_011560, AHYPO_011569, AHYPO_011582, AHYPO_011587, AHYPO_011590, AHYPO_011593, AHYPO_011607, AHYPO_011612, AHYPO_011631, AHYPO_011636
